Organism: Homo sapiens
Evidence: text mining, prediction, high-throughput screens or automatic expansion of pathway diagrams; not curated as such by hand

Text-mined or predicted regulation:
1. Transcription factors without a cited paper, each regulates transcription of [this gene product]: BACH1, BHLHE40, FOXK2, HHEX, HOXA9, NFE2L2, ZEB2, ZNF175, ZNF584, ZNF589 [ReMap, DoRothEA confidence D]; CEBPA [ARACNe-GTEx, PAZAR, DoRothEA confidence D]; CTCF, E2F4, EGR1, ESR1, ETS1, FOS, FOXA1, HNF4A, MITF, PRDM14, STAT1, TAL1, TFAP2C, ZNF263 [PAZAR, DoRothEA confidence D]; E2F6 [ENCODE-proximal]

Target: RNF157
Identifier: Q96PX1
Protein name: E3 ubiquitin ligase RNF157